Pathway: Methane metabolism - Ralstonia mannitolilytica
KEGG pathway rmn00680
Organism: Ralstonia mannitolilytica (Prokaryotes > Bacteria > Betaproteobacteria > Ralstonia)
Derived from the reference map by orthology, which does not show that the pathway is active here.
Only part of this genome's gene assignments is listed here.
Class: Metabolism > Energy metabolism

[Serine biosynthesis, glycerate-3P => serine (module M00020, complete in this genome)]
1. 3-Phospho-D-glycerate => 3-Phosphonooxypyruvate. 3-Phospho-D-glycerate + NAD+ <=> 3-Phosphonooxypyruvate + NADH + H+ (R01513, EC 1.1.1.95). Catalysed by D-3-phosphoglycerate dehydrogenase / 2-oxoglutarate reductase: TK49_03505.
2. 3-Phosphonooxypyruvate => O-Phospho-L-serine. O-Phospho-L-serine + 2-Oxoglutarate <=> 3-Phosphonooxypyruvate + L-Glutamate (R04173, EC 2.6.1.52). Catalysed by phosphoserine aminotransferase: TK49_08785.
3. O-Phospho-L-serine => L-Serine. O-Phospho-L-serine + H2O <=> L-Serine + Orthophosphate (R00582, EC 3.1.3.3). Catalysed by phosphoserine phosphatase: TK49_12160.

[Formaldehyde assimilation, serine pathway (module M00346, partly present)]
1. Glycine => L-Serine. 5,10-Methylenetetrahydrofolate + Glycine + H2O <=> Tetrahydrofolate + L-Serine (R00945, EC 2.1.2.1). Catalysed by glycine hydroxymethyltransferase: glyA (TK49_08325).
2. L-Serine => Hydroxypyruvate. Reaction R00588.
3. Hydroxypyruvate => D-Glycerate. Reaction R01388.
4. D-Glycerate => 2-Phospho-D-glycerate. D-Glycerate + ATP <=> 2-Phospho-D-glycerate + ADP (R08572, EC 2.7.1.165). Catalysed by glycerate 2-kinase: TK49_02215, TK49_05510.
5. 2-Phospho-D-glycerate <=> Phosphoenolpyruvate. 2-Phospho-D-glycerate <=> Phosphoenolpyruvate + H2O (R00658, EC 4.2.1.11). Catalysed by enolase 1/2/3: eno (TK49_09765).
6. Phosphoenolpyruvate => Oxaloacetate. Orthophosphate + Oxaloacetate <=> H2O + Phosphoenolpyruvate + CO2 (R00345, EC 4.1.1.31). Catalysed by phosphoenolpyruvate carboxylase: TK49_15075.
7. Oxaloacetate => (S)-Malate. (S)-Malate + NAD+ <=> Oxaloacetate + NADH + H+ (R00342, EC 1.1.1.37). Catalysed by malate dehydrogenase: TK49_13630.
8. (S)-Malate => L-Malyl-CoA. Reaction R01256.
9. L-Malyl-CoA => Glyoxylate. Reaction R00473.
10. Glyoxylate => Glycine. Reaction R00588.

[Formaldehyde assimilation, xylulose monophosphate pathway (module M00344, partly present)]
1. Formaldehyde => Glycerone. Reaction R01440.
2. Glycerone => Glycerone phosphate. Reaction R01011.
3. Glycerone phosphate <=> D-Fructose 1,6-bisphosphate. D-Fructose 1,6-bisphosphate <=> Glycerone phosphate + D-Glyceraldehyde 3-phosphate (R01068, EC 4.1.2.13). Catalysed by fructose-bisphosphate aldolase, class II: TK49_06980.
4. D-Fructose 1,6-bisphosphate => D-Fructose 6-phosphate. D-Fructose 1,6-bisphosphate + H2O <=> D-Fructose 6-phosphate + Orthophosphate (R00762, EC 3.1.3.11). Catalysed by fructose-1,6-bisphosphatase I: TK49_14080.

[Further reactions]
  Acetate <=> Acetyl-CoA. ATP + Acetate + CoA <=> AMP + Diphosphate + Acetyl-CoA (R00235, EC 6.2.1.1). Catalysed by acetyl-CoA synthetase: TK49_13410, TK49_20305, TK49_21165.
  (2R)-O-Phospho-3-sulfolactate => (2R)-3-Sulfolactate. (2R)-O-Phospho-3-sulfolactate + H2O <=> (2R)-3-Sulfolactate + Orthophosphate (R05789, EC 3.1.3.71). Catalysed by 2-phosphosulfolactate phosphatase: TK49_10505.
  (2R)-3-Sulfolactate => 3-Sulfopyruvate. (2R)-3-Sulfolactate + NAD+ <=> 3-Sulfopyruvate + NADH + H+ (R07136, EC 1.1.1.37). Catalysed by malate dehydrogenase: TK49_13630.
  L-Serine => 5,10-Methylenetetrahydromethanopterin. L-Serine + 5,6,7,8-Tetrahydromethanopterin <=> 5,10-Methylenetetrahydromethanopterin + Glycine + H2O (R09099, EC 2.1.2.1). Catalysed by glycine hydroxymethyltransferase: glyA.
  2-Phospho-D-glycerate <=> 3-Phospho-D-glycerate (R01518, EC 5.4.2.11). Catalysed by 2,3-bisphosphoglycerate-dependent phosphoglycerate mutase: gpmA (TK49_04800); 2,3-bisphosphoglycerate-dependent phosphoglycerate mutase: TK49_05570.
  Formate => CO2. Formate + NAD+ <=> H+ + CO2 + NADH (R00519, EC 1.17.1.9). Catalysed by formate dehydrogenase major subunit: TK49_15160; formate dehydrogenase iron-sulfur subunit: TK49_15155; formate dehydrogenase subunit gamma: TK49_15145.
  Pyruvate => Phosphoenolpyruvate. ATP + Pyruvate + H2O <=> AMP + Phosphoenolpyruvate + Orthophosphate (R00199, EC 2.7.9.2). Catalysed by pyruvate, water dikinase: TK49_11255.
  S-(Hydroxymethyl)glutathione => S-Formylglutathione. S-(Hydroxymethyl)glutathione + NAD+ <=> S-Formylglutathione + NADH + H+ (R06983, EC 1.1.1.284). Catalysed by S-(hydroxymethyl)glutathione dehydrogenase / alcohol dehydrogenase: TK49_07190.
  S-Formylglutathione => Formate. S-Formylglutathione + H2O <=> Formate + Glutathione (R00527, EC 3.1.2.12). Catalysed by S-formylglutathione hydrolase: TK49_07185.

[Modules complete in this genome]
  Serine biosynthesis, glycerate-3P => serine (M00020)
